A KEGG organism pathway
Organism: Candidatus Contubernalis alkaliaceticus (Prokaryotes > Bacteria > other Bacillota > Contubernalis)
Projected from a reference pathway through KEGG orthologs, so not all of it need apply to this organism.

Genes
* recJ (HUE98_12765): single-stranded-DNA-specific exonuclease RecJ [K07462; EC 3.1.-.-]
* ssb (HUE98_17475): single-stranded DNA-binding protein [K03111]
* recF (HUE98_00015): DNA replication/repair protein RecF [K03629]
* recO (HUE98_13370): DNA repair protein RecO [K03584]
* recR (HUE98_00275): recombination protein RecR [K06187]
* recA (HUE98_07015): recombinase RecA [K03553]
* ruvA (HUE98_11240): Holliday junction branch migration protein RuvA [K03550]
* ruvB (HUE98_11235): Holliday junction branch migration DNA helicase RuvB [K03551; EC 5.6.2.4]
* ruvC (HUE98_11245): crossover junction endodeoxyribonuclease RuvC [K01159; EC 3.1.21.10]
* HUE98_00885: ATP-dependent RecD-like DNA helicase [K03581; EC 3.1.11.5]
* HUE98_05195: DNA polymerase III subunit alpha [K02337; EC 2.7.7.7]
* dnaN (HUE98_00010): DNA polymerase III subunit beta [K02338; EC 2.7.7.7]
* dnaX (HUE98_00265): DNA polymerase III subunit gamma/tau [K02343; EC 2.7.7.7]
* HUE98_00405: DNA polymerase III subunit delta' [K02343; EC 2.7.7.7]
* holA (HUE98_14860): DNA polymerase III subunit delta [K02340; EC 2.7.7.7]
* priA (HUE98_12185): primosomal protein N' [K04066; EC 5.6.2.4]

This pathway is Homologous recombination - Candidatus Contubernalis alkaliaceticus.
KEGG pathway calk03440
Class: Genetic Information Processing > Replication and repair

Homologous recombination (HR) is essential for the accurate repair of DNA double-strand breaks (DSBs), potentially lethal lesions. HR takes place in the late S-G2 phase of the cell cycle and involves the generation of a single-stranded region of DNA, followed by strand invasion, formation of a Holliday junction, DNA synthesis using the intact strand as a template, branch migration and resolution. It is investigated that RecA/Rad51 family proteins play a central role. The breast cancer susceptibility protein Brca2 and the RecQ helicase BLM (Bloom syndrome mutated) are tumor suppressors that maintain genome integrity, at least in part, through HR.
